# Brast10G085400 targets

Organism: Brachypodium stacei
Source: PlantRegMap
Method: promoter scan with the factor's binding motif, no further support

Genes with the motif in their promoter (186):
Brast01G014800, Brast01G023900, Brast01G027200, Brast01G034500, Brast01G063300, Brast01G134100, Brast01G137900, Brast01G147700, Brast01G159900, Brast01G191900, Brast01G213300, Brast01G219000, Brast01G226600, Brast01G228600, Brast01G243300, Brast01G252700, Brast01G255500, Brast01G259100, Brast01G263600, Brast01G322300, Brast01G339800, Brast01G343900, Brast01G354500, Brast01G409200, Brast01G409900,
Brast02G008800, Brast02G012000, Brast02G014900, Brast02G036500, Brast02G066900, Brast02G069400, Brast02G084100, Brast02G085700, Brast02G088600, Brast02G133800, Brast02G183000, Brast02G185300, Brast02G198800, Brast02G200400, Brast02G207800, Brast02G210800, Brast02G224400, Brast02G254900, Brast02G266500, Brast02G276700, Brast02G280100, Brast02G284700, Brast02G308800, Brast02G330200, Brast02G336400,
Brast02G343100, Brast02G374300, Brast02G384600, Brast02G384700, Brast02G387900, Brast02G389500, Brast03G016900, Brast03G023100, Brast03G045600, Brast03G062700, Brast03G091900, Brast03G119700, Brast03G126000, Brast03G135800, Brast03G140700, Brast03G149100, Brast03G155000, Brast03G167500, Brast03G177900, Brast03G194400, Brast03G212500, Brast03G221500, Brast03G248800, Brast03G270300, Brast03G307000,
Brast04G023300, Brast04G045400, Brast04G064600, Brast04G077500, Brast04G120700, Brast04G168700, Brast04G175000, Brast04G190600, Brast04G222800, Brast04G235500, Brast04G235800, Brast04G235900, Brast04G270600, Brast04G277400, Brast04G284900, Brast04G342900, Brast05G003800, Brast05G008900, Brast05G020700, Brast05G022200, Brast05G035400, Brast05G037500, Brast05G059000, Brast05G060600, Brast05G090300,
Brast05G115100, Brast05G207300, Brast05G208600, Brast05G228100, Brast05G265100, Brast05G275400, Brast05G298900, Brast06G018100, Brast06G019400, Brast06G027000, Brast06G028100, Brast06G046200, Brast06G055700, Brast06G059000, Brast06G082700, Brast06G085900, Brast06G087400, Brast06G089900, Brast06G104600, Brast06G120600, Brast06G126100, Brast06G144900, Brast06G145400, Brast06G169600, Brast06G185200,
Brast06G217100, Brast06G219500, Brast07G000200, Brast07G004200, Brast07G006200, Brast07G067400, Brast07G077200, Brast07G102800, Brast07G110600, Brast07G134100, Brast07G137100, Brast07G146100, Brast07G169500, Brast07G173200, Brast07G198000, Brast07G198300, Brast07G224400, Brast07G224500, Brast07G235200, Brast08G005900, Brast08G026400, Brast08G039000, Brast08G039700, Brast08G046000, Brast08G047500,
Brast08G047800, Brast08G109700, Brast08G131600, Brast08G134400, Brast08G137500, Brast08G140500, Brast08G155500, Brast08G192000, Brast09G011800, Brast09G117200, Brast09G130900, Brast09G186900, Brast09G187700, Brast09G190100, Brast09G196300, Brast09G223800, Brast10G006900, Brast10G042500, Brast10G068600, Brast10G090000, Brast10G097200, Brast10G109800, Brast10G128300, Brast10G148400, Brast10G155000,
Brast10G157600, Brast10G159400, Brast10G160400, Brast10G160600, Brast10G162200, Brast10G164100, Brast10G179900, Brast10G180300, Brast10G181600, Brast10G193800, Brast10G194100
